Drug metabolism in Clostridium sporogenes PA 3679
Subsystem of AGORA2 Clostridium sporogenes PA 3679, a genome-scale metabolic model of Clostridium sporogenes PA 3679, version 2.01. It holds 6 reactions and 5 genes.

1. Dihydrouracil Dehydrogenase (NADP) (5,6-dihydro-fluorouracil)
   5,6-Dihydro-5-fluorouracil + NADP+ <=> 5-Fluorouracil + H+ + NADPH  (cytosol)
   Genes: 1075091.3.2751_36.peg

2. Chloramphenicol Microbiota nitroreduction
   Chloramphenicol + H+ + NADPH <=> H2O + NADP+ + Nitrosochloramphenicol  (cytosol)
   Genes: 1075091.3.800.peg

3. Clonazepam Microbiota nitroreduction
   Clonazepam + 3 H+ + 3 NADPH <=> 7-Aminoclonazepam + 2 H2O + 3 NADP+  (cytosol)
   Genes: 1075091.3.800.peg

4. Cytidine Deaminase (Gemcitabine)
   Gemcitabine + H2O + H+ => 2,2-Difluorodeoxyuridine + Ammonium  (cytosol)
   Genes: 1075091.3.1986.peg or 1075091.3.3902.peg

5. Cytosine Deaminase (5-Fluorocytosine)
   5-Fluorocytosine + H2O + H+ => 5-Fluorouracil + Ammonium  (cytosol)
   Genes: 1075091.3.3544.peg

6. Nitrazepam Microbiota nitroreduction
   3 H+ + 3 NADPH + Nitrazepam, Benzalin, Neozepam <=> 7-Amino Nitrozepam + 2 H2O + 3 NADP+  (cytosol)
   Genes: 1075091.3.800.peg